FMN biosynthesis in Rhodohalobacter mucosus

Class: Cofactor biosynthesis. Proteins placed by automatic annotation (unreviewed entries).

Sub-pathway: FMN from riboflavin (ATP route)
Step 1 of 1: riboflavin kinase (EC 2.7.1.26); FAD synthase (EC 2.7.7.2). Genes: DDZ15_08650 (A0A316TRU2)
  riboflavin + ATP = FMN + ADP + H(+) [RHEA:14357]
  FMN + ATP + H(+) = FAD + diphosphate [RHEA:17237]
